L-leucine degradation in Burhinus bistriatus

Class: Amino-acid degradation. Proteins placed by automatic annotation (unreviewed entries).

Sub-pathway: (S)-3-hydroxy-3-methylglutaryl-CoA from 3-isovaleryl-CoA
Step 1 of 3: isovaleryl-CoA dehydrogenase (EC 1.3.8.4); short-chain acyl-CoA dehydrogenase (EC 1.3.8.1). Genes: Ivd (BURBIS_R11893, A0A7K4T841)
  3-methylbutanoyl-CoA + oxidized [electron-transfer flavoprotein] + H(+) = 3-methylbut-2-enoyl-CoA + reduced [electron-transfer flavoprotein] [RHEA:12276]
  hexanoyl-CoA + oxidized [electron-transfer flavoprotein] + H(+) = (2E)-hexenoyl-CoA + reduced [electron-transfer flavoprotein] [RHEA:43464]
  butanoyl-CoA + oxidized [electron-transfer flavoprotein] + H(+) = (2E)-butenoyl-CoA + reduced [electron-transfer flavoprotein] [RHEA:24004]
  pentanoyl-CoA + oxidized [electron-transfer flavoprotein] + H(+) = (2E)-pentenoyl-CoA + reduced [electron-transfer flavoprotein] [RHEA:43456]
Step 2 of 3: methylcrotonoyl-CoA carboxylase (EC 6.4.1.4). Genes: Mccc2 (BURBIS_R05864, A0A7K4TIS9)
  3-methylbut-2-enoyl-CoA + hydrogencarbonate + ATP = 3-methyl-(2E)-glutaconyl-CoA + ADP + phosphate + H(+) [RHEA:13589]
